Organism: Rattus norvegicus (translated from human by orthology)
Evidence: text mining, prediction, high-throughput screens or automatic expansion of pathway diagrams; not curated as such by hand

Text-mined or predicted regulation:
1. Transcription factors without a cited paper, each regulates transcription of [this gene product]: A0A8I5ZMQ8, E2f4, Egr1, Esr1, Fos, Foxa1, Hnf4a, Mitf, Spi1, Tfap2c [PAZAR, DoRothEA confidence D]; A6IHA5, A6K0R2, Bcl6, Esrra, Etv1, Lyl1, Mnt, Sox6, Tfap2a, Znf24 [ReMap, DoRothEA confidence D]; A6IHU9 [JASPAR, PAZAR, DoRothEA confidence C]; Myc [ENCODE-proximal]; Tcf3 [JASPAR, ReMap, DoRothEA confidence C]; Tp63 [HOCOMOCO, ReMap, DoRothEA confidence C]; Zfp263 [PAZAR, ReMap, DoRothEA confidence B]

Target: C2cd2
Identifier: A6IQH6